Organism: Fusarium graminearum PH-1. Proteins placed by automatic annotation (unreviewed entries).

Sub-pathway: L-threonine from L-aspartate
Step 2 of 5: aspartate-semialdehyde dehydrogenase (EC 1.2.1.11). Genes: FGRAMPH1_01T10107 (I1RW43)
  L-aspartate 4-semialdehyde + phosphate + NADP(+) = 4-phospho-L-aspartate + NADPH + H(+) [RHEA:24284]
Step 3 of 5: homoserine dehydrogenase (EC 1.1.1.3). Genes: FGRAMPH1_01T27473 (I1RY49)
  L-homoserine + NADP(+) = L-aspartate 4-semialdehyde + NADPH + H(+) [RHEA:15761]
Step 4 of 5: homoserine kinase (EC 2.7.1.39). Genes: FGRAMPH1_01T07551 (I1S0I3)
  L-homoserine + ATP = O-phospho-L-homoserine + ADP + H(+) [RHEA:13985]

Pathway: L-threonine biosynthesis (amino-acid biosynthesis) in Fusarium graminearum PH-1.
